DNA replication in Bifidobacterium oedipodis

Class: Genetic information processing. Proteins placed by automatic annotation (unreviewed entries).

Member: ribonucleoside-diphosphate reductase (EC 1.17.4.1). Genes: G1C95_0532 (A0A7Y0HSS9), G1C95_0534 (A0A7Y0HT75)
  a 2'-deoxyribonucleoside 5'-diphosphate + [thioredoxin]-disulfide + H2O = a ribonucleoside 5'-diphosphate + [thioredoxin]-dithiol [RHEA:23252]
